Clusters of the STRING functional association network
Organism: Paraburkholderia caribensis

Mixed, incl. Pentose transmembrane transporter activity, and Periplasmic binding protein domain: ALP63117.1, ALP63118.1, ALP63119.1, ALP64256.1, rbsA, ALP63859.1, ALP65673.1, ALP65674.1, rbsA-2, ALP65676.1, ALP65685.1, ALP65686.1, rbsA-3, ALP65981.1, ALP65982.1, ALP65983.1, rbsD, rbsC, ALP66471.1
Mixed, incl. D-ribose transmembrane transport, and Periplasmic binding protein domain: ALP65673.1, ALP65674.1, rbsA-2, ALP65676.1, ALP65685.1, ALP65686.1, rbsA-3
Mixed, incl. RbsD / FucU transport protein family, and Periplasmic binding protein domain: ALP63117.1, ALP63118.1, ALP63119.1, rbsD, rbsC, ALP66471.1
Mixed, incl. Prohibitin homologues, and NfeD-like C-terminal, partner-binding: miaA, ALP63197.1, ALP63198.1, ALP63278.1, ALP63279.1, ALP63280.1, hflX, ftsH, ALP66537.1, ALP64657.1, ALP64658.1
Mixed, incl. Periplasmic binding proteins and sugar binding domain of LacI family, and Pentose transmembrane transporter activity: ALP61395.1, ALP61397.1, ALP61398.1, ALP61399.1, ALP66434.1, ALP66435.1, ALP66436.1, ALP66437.1
Prohibitin homologues, and ATP-dependent peptidase activity: miaA, ALP63279.1, ALP63280.1, hflX, ftsH
Arabinose transmembrane transport, and Pentose transmembrane transporter activity: ALP61963.1, araG, araH, ALP65341.1, araG-2, araH-2
Mixed, incl. D-ribose transmembrane transport, and Lignin catabolic process: rhaM, ALP65931.1, rbsA-4, ALP65933.1, ALP65934.1, rhaS
Mixed, incl. ROK family, and Phosphotransferase system: ALP61189.1, ALP65861.1, ALP66693.1, ALP65862.1, ALP65863.1
Glycerone kinase activity, and Pentose transmembrane transporter activity: ALP65750.1, ALP66676.1, ALP65751.1, ALP65752.1, ALP65753.1
Mixed, incl. Inositol metabolic process, and Fatty acid desaturase: ALP61575.1, ALP61700.1, ALP61701.1, ALP62771.1, ALP63446.1, iolG, ALP63448.1, ALP63449.1, ALP64215.1, ALP64216.1, ALP63450.1, ALP63451.1, ALP63452.1, ALP63453.1, ALP65588.1, ALP66654.1, ALP65589.1, ALP65592.1
Inositol metabolic process, and pfkB family carbohydrate kinase: ALP61575.1, ALP62771.1, ALP63446.1, iolG, ALP63448.1, ALP63449.1, ALP64215.1, ALP64216.1, ALP63450.1, ALP63451.1, ALP63452.1, ALP63453.1
Inositol metabolic process: ALP63446.1, iolG, ALP63450.1, ALP63451.1, ALP63452.1, ALP63453.1
ABC transporter substrate-binding protein PnrA-like, and ABC transporter: ALP63165.1, ALP63166.1, ALP63167.1, ALP63168.1, ALP66617.1
Mixed, incl. Ascorbate and aldarate metabolism, and Pentose and glucuronate interconversions: ALP61847.1, ALP61959.1, ALP61960.1, ALP61961.1, ALP61962.1, ALP61965.1, ALP61966.1, ALP63921.1, ALP64793.1, ALP66560.1, ALP64794.1, ALP64795.1, ALP66561.1, ALP64796.1, ALP64797.1, ALP64814.1, ALP65011.1, ALP65012.1, ALP65042.1, ALP65043.1, ALP65044.1, ALP65045.1, ALP65046.1, ALP65047.1, ALP65048.1, ALP65339.1, ALP65340.1, ALP65445.1, ALP66633.1, ALP66634.1, ALP65446.1, ALP65447.1, ALP65645.1, ALP65683.1, ALP65684.1, ALP66704.1, ALP65938.1
Mixed, incl. Ascorbate and aldarate metabolism, and Galactonate metabolic process: ALP61847.1, ALP61959.1, ALP61960.1, ALP61961.1, ALP61962.1, ALP61965.1, ALP61966.1, ALP63921.1, ALP64793.1, ALP66560.1, ALP64794.1, ALP64795.1, ALP66561.1, ALP64796.1, ALP64797.1, ALP64814.1, ALP65011.1, ALP65012.1, ALP65339.1, ALP65340.1, ALP65445.1, ALP66633.1, ALP66634.1, ALP65446.1, ALP65447.1, ALP65645.1, ALP65683.1, ALP65684.1, ALP66704.1, ALP65938.1
Mixed, incl. Ascorbate and aldarate metabolism, and Protein homooligomerization: ALP61965.1, ALP61966.1, ALP64793.1, ALP66560.1, ALP64794.1, ALP64795.1, ALP66561.1, ALP64796.1, ALP64797.1, ALP64814.1, ALP65011.1, ALP65012.1, ALP65339.1, ALP65340.1, ALP66704.1, ALP65938.1
Ascorbate and aldarate metabolism: ALP64814.1, ALP65012.1, ALP65339.1, ALP66704.1, ALP65938.1
Mixed, incl. Protein homooligomerization, and Gluconolactonase activity: ALP61965.1, ALP64793.1, ALP66560.1, ALP64794.1, ALP64795.1, ALP66561.1
Mixed, incl. Galactonate metabolic process, and D-galactarate dehydratase / Altronate hydrolase, C terminus: ALP61847.1, ALP61959.1, ALP61960.1, ALP61961.1, ALP61962.1, ALP63921.1, ALP65445.1, ALP66633.1, ALP66634.1, ALP65446.1, ALP65447.1, ALP65645.1, ALP65683.1, ALP65684.1
Mixed, incl. D-galactarate dehydratase / Altronate hydrolase, C terminus, and Pentitol metabolic process: ALP61847.1, ALP65445.1, ALP66633.1, ALP66634.1, ALP65446.1, ALP65447.1, ALP65683.1
Galactonate metabolic process, and Helix_turn_helix isocitrate lyase regulation: ALP61959.1, ALP61960.1, ALP61961.1, ALP61962.1, ALP63921.1, ALP65645.1
Mixed, incl. Class II Aldolase and Adducin N-terminal domain, and 3-hydroxyacyl-CoA dehydrogenase, NAD binding domain: ALP65043.1, ALP65044.1, ALP65046.1, ALP65047.1, ALP65048.1
This entry represents the C-terminal ligand binding domain of many members of the GntR family. This domain probably binds to a range of effector molecules that regulate the transcription of genes through the action of the N-terminal DNA-binding ..., and Bacterial transcriptional regulator: ALP61260.1, ALP64042.1, ALP62127.1, ALP62668.1, ALP64139.1, ALP63026.1, ALP63180.1, ALP63329.1, ALP63920.1, ALP66486.1, ALP64599.1, ALP66541.1, ALP64696.1, ALP64738.1, ALP64739.1, ALP66556.1, ALP64816.1, ALP64817.1, ALP64879.1, ALP65017.1, ALP65049.1, ALP66598.1, ALP65149.1, ALP65338.1, ALP65367.1, ALP65390.1, ALP65441.1, ALP66640.1, ALP65492.1, ALP65679.1, ALP65688.1, ALP65746.1, ALP65794.1, ALP65944.1, ALP65954.1, ALP65996.1, ALP66733.1
This entry represents the C-terminal ligand binding domain of many members of the GntR family. This domain probably binds to a range of effector molecules that regulate the transcription of genes through the action of the N-terminal DNA-binding ...: ALP64042.1, ALP64139.1, ALP63180.1, ALP63920.1, ALP66486.1, ALP64599.1, ALP66541.1, ALP64696.1, ALP64738.1, ALP64739.1, ALP64816.1, ALP64817.1, ALP64879.1, ALP65017.1, ALP65049.1, ALP65338.1, ALP65390.1, ALP65492.1, ALP65688.1, ALP65746.1, ALP65944.1, ALP65954.1, ALP65996.1
This entry represents the C-terminal ligand binding domain of many members of the GntR family. This domain probably binds to a range of effector molecules that regulate the transcription of genes through the action of the N-terminal DNA-binding ...: ALP64042.1, ALP64139.1, ALP63180.1, ALP63920.1, ALP66486.1, ALP64599.1, ALP64738.1, ALP64739.1, ALP64879.1, ALP65017.1, ALP65049.1, ALP65338.1, ALP65390.1, ALP65688.1, ALP65746.1, ALP65944.1, ALP65996.1
This entry represents the C-terminal ligand binding domain of many members of the GntR family. This domain probably binds to a range of effector molecules that regulate the transcription of genes through the action of the N-terminal DNA-binding ...: ALP64042.1, ALP64139.1, ALP63180.1, ALP65338.1, ALP65688.1, ALP65746.1
This entry represents the C-terminal ligand binding domain of many members of the GntR family. This domain probably binds to a range of effector molecules that regulate the transcription of genes through the action of the N-terminal DNA-binding ...: ALP64599.1, ALP64738.1, ALP65017.1, ALP65049.1, ALP65944.1, ALP65996.1
Catalytic activity, acting on DNA, and DNA replication: ALP61150.1, uvrA, ALP61330.1, ALP61331.1, ALP61468.1, ALP61489.1, dnaA, priA, rep, ALP61745.1, ALP61988.1, ruvB, ruvA, ruvC, tgt, queA, recG, ALP62064.1, mutL, ALP62289.1, ALP62448.1, dnaE, ALP64108.1, dnaE2, uvrB, lexA, ALP62876.1, ALP62911.1, ALP62993.1, radA, mutS, ALP63269.1, ALP63313.1, ALP63407.1, ALP64213.1, ALP63496.1, rnhA, dnaQ, uvrC, ALP64230.1, ALP63675.1, ALP63765.1, xseA, recX, recA, ALP64762.1, polA, xseB, dnaG, AN416_26930, dinB
Mismatch repair, and SOS response: ALP61150.1, uvrA, ALP61330.1, ALP61331.1, ALP61468.1, ALP61489.1, priA, rep, ALP61745.1, ALP61988.1, ALP62064.1, mutL, ALP62289.1, dnaE, ALP64108.1, dnaE2, uvrB, lexA, ALP62911.1, ALP62993.1, radA, mutS, ALP63269.1, ALP63313.1, ALP63407.1, ALP64213.1, ALP63496.1, rnhA, dnaQ, uvrC, ALP64230.1, ALP63675.1, ALP63765.1, xseA, recX, recA, ALP64762.1, polA, xseB, dinB
Mixed, incl. ATP-dependent activity, acting on DNA, and DNA excision: uvrA, ALP61330.1, ALP61331.1, ALP61468.1, priA, rep, ALP61745.1, ALP62064.1, mutL, uvrB, lexA, radA, mutS, ALP63269.1, ALP63313.1, ALP63407.1, ALP64213.1, uvrC, ALP64230.1, ALP63765.1, xseA, recX, recA, ALP64762.1, polA, xseB, dinB
Bacterial transcriptional regulator: ALP61260.1, ALP62127.1, ALP62668.1, ALP63026.1, ALP63329.1, ALP66556.1, ALP66598.1, ALP65149.1, ALP65367.1, ALP65441.1, ALP66640.1, ALP65679.1, ALP65794.1, ALP66733.1
Helix_turn_helix isocitrate lyase regulation: ALP61260.1, ALP62127.1, ALP65367.1, ALP66640.1, ALP65679.1, ALP65794.1, ALP66733.1
Mixed, incl. Nucleotide excision repair, and 3-5 DNA helicase activity: uvrA, ALP61330.1, ALP61331.1, ALP61468.1, rep, ALP61745.1, uvrB, ALP63269.1, ALP63407.1, ALP64213.1, uvrC, ALP64230.1, recA, ALP64762.1, polA, dinB
Mixed, incl. Quorum sensing, and Helix-turn-helix XRE-family like proteins: potA, ALP61233.1, ALP61234.1, ALP61235.1, ALP63153.1, ALP63154.1, potA-2, ALP63155.1, ALP63363.1, ALP63364.1, ALP63365.1, ALP63366.1, ALP63367.1, ALP64267.1, ALP64279.1, ALP64317.1, potA-3, ALP64488.1, ALP64489.1, ALP64490.1, phnV, ALP64601.1, phnT, ALP64603.1, ALP64947.1, ALP65007.1, ALP65008.1, ALP65009.1, ALP66586.1, ALP65010.1, ALP65279.1, potA-4, ALP65464.1, ALP66638.1, ALP65465.1, ALP65609.1, ALP65859.1, ALP65883.1, ALP65884.1, ALP65885.1, ALP65886.1, ALP65887.1, ALP65888.1, potA-5, ALP65890.1, ALP65891.1, ALP66694.1, ALP66695.1, ALP66696.1, ALP65892.1
Mixed, incl. TOBE domain, and Polyamine binding: potA, ALP61233.1, ALP61234.1, ALP61235.1, ALP63153.1, ALP63154.1, potA-2, ALP63155.1, ALP63363.1, ALP63364.1, ALP63365.1, ALP63366.1, ALP63367.1, ALP64317.1, potA-3, ALP64488.1, ALP64489.1, ALP64490.1, phnV, ALP64601.1, phnT, ALP64603.1, ALP65007.1, ALP65008.1, ALP65009.1, ALP66586.1, ALP65010.1, potA-4, ALP65464.1, ALP66638.1, ALP65465.1, ALP65887.1, ALP65888.1, potA-5, ALP65890.1
Mixed, incl. TOBE domain, and Polyamine binding: potA, ALP61233.1, ALP61234.1, ALP61235.1, ALP63153.1, ALP63154.1, potA-2, ALP63155.1, ALP63363.1, ALP63364.1, ALP63365.1, ALP63366.1, ALP63367.1, ALP64317.1, potA-3, ALP64488.1, ALP64489.1, ALP64490.1, phnV, ALP64601.1, phnT, ALP64603.1, potA-4, ALP65464.1, ALP66638.1, ALP65465.1, ALP65887.1, ALP65888.1, potA-5, ALP65890.1
Mixed, incl. Polyamine binding, and ABC-type polyamine transporter activity: ALP63153.1, ALP63154.1, potA-2, ALP63155.1, ALP64317.1, potA-3, ALP64488.1, ALP64489.1, ALP64490.1, phnV, ALP64601.1, phnT, ALP64603.1, potA-4, ALP65464.1, ALP66638.1, ALP65465.1, ALP65887.1, ALP65888.1, potA-5, ALP65890.1
Mixed, incl. Polyamine binding, and ABC-type polyamine transporter activity: ALP63153.1, ALP63154.1, potA-2, ALP63155.1, ALP64317.1, potA-3, ALP64488.1, ALP64489.1, ALP64490.1, ALP65887.1, ALP65888.1, potA-5, ALP65890.1
Mixed, incl. ABC-type polyamine transporter activity, and Polyamine binding: ALP63153.1, ALP63154.1, potA-2, ALP63155.1, ALP65887.1, ALP65888.1, potA-5, ALP65890.1
